Isopentenyl diphosphate biosynthesis via DXP pathway in Xylophilus ampelinus

Class: Isoprenoid biosynthesis. Proteins placed by automatic annotation (unreviewed entries).

Sub-pathway: isopentenyl diphosphate from 1-deoxy-D-xylulose 5-phosphate
Step 1 of 6: 1-deoxy-D-xylulose-5-phosphate reductoisomerase (EC 1.1.1.267). Genes: dxr (DFQ15_11564, A0A318SF83)
  2-C-methyl-D-erythritol 4-phosphate + NADP(+) = 1-deoxy-D-xylulose 5-phosphate + NADPH + H(+) [RHEA:13717]
Step 3 of 6: 4-(cytidine 5'-diphospho)-2-C-methyl-D-erythritol kinase (EC 2.7.1.148). Genes: ispE (DFQ15_10368, A0A318SKV2)
  4-CDP-2-C-methyl-D-erythritol + ATP = 4-CDP-2-C-methyl-D-erythritol 2-phosphate + ADP + H(+) [RHEA:18437]
Step 4 of 6: 2-C-methyl-D-erythritol 2,4-cyclodiphosphate synthase (EC 4.6.1.12). Genes: ispF (DFQ15_11251, A0A318SXR2)
  4-CDP-2-C-methyl-D-erythritol 2-phosphate = 2-C-methyl-D-erythritol 2,4-cyclic diphosphate + CMP [RHEA:23864]
Step 5 of 6: (E)-4-hydroxy-3-methylbut-2-enyl-diphosphate synthase (flavodoxin) (EC 1.17.7.3). Genes: ispG (DFQ15_101257, A0A318SLR9)
  (2E)-4-hydroxy-3-methylbut-2-enyl diphosphate + oxidized [flavodoxin] + H2O + 2 H(+) = 2-C-methyl-D-erythritol 2,4-cyclic diphosphate + reduced [flavodoxin] [RHEA:43604]
Step 6 of 6: 4-hydroxy-3-methylbut-2-enyl diphosphate reductase (EC 1.17.7.4). Genes: ispH (DFQ15_12313, A0A318SIM6)
  dimethylallyl diphosphate + 2 oxidized [2Fe-2S]-[ferredoxin] + H2O = (2E)-4-hydroxy-3-methylbut-2-enyl diphosphate + 2 reduced [2Fe-2S]-[ferredoxin] + 2 H(+) [RHEA:24825]
  isopentenyl diphosphate + 2 oxidized [2Fe-2S]-[ferredoxin] + H2O = (2E)-4-hydroxy-3-methylbut-2-enyl diphosphate + 2 reduced [2Fe-2S]-[ferredoxin] + 2 H(+) [RHEA:24488]
